RNA biosynthesis > DNA-dependent RNA polymerase complexes > RNA polymerase II complex > subunit NRPB11
Oryza sativa Japonica Group, MapMan bin assignment (MapMan store resource 541)

Identifier: 15.1.2.8
Parent bin: RNA biosynthesis > DNA-dependent RNA polymerase complexes > RNA polymerase II complex

Genes assigned to this bin (1):
- LOC4342517 (DNA-directed RNA polymerases II, IV and V subunit 11)
